Urate degradation in Kiloniella spongiae

Class: Purine metabolism. Proteins placed by automatic annotation (unreviewed entries).

Sub-pathway: (S)-allantoin from urate
Step 3 of 3: 2-oxo-4-hydroxy-4-carboxy-5-ureidoimidazoline decarboxylase (EC 4.1.1.97). Genes: WH96_18910 (A0A0H2MEQ0)
  5-hydroxy-2-oxo-4-ureido-2,5-dihydro-1H-imidazole-5-carboxylate + H(+) = (S)-allantoin + CO2 [RHEA:26301]
